Coenzyme A biosynthesis in Marinobacter zhejiangensis

Class: Cofactor biosynthesis. Proteins placed by automatic annotation (unreviewed entries).

Sub-pathway: CoA from (R)-pantothenate
Step 1 of 5: pantothenate kinase (EC 2.7.1.33). Genes: coaX (SAMN04487963_0007, A0A1I4TT01)
  (R)-pantothenate + ATP = (R)-4'-phosphopantothenate + ADP + H(+) [RHEA:16373]
Step 3 of 5: phosphopantothenoylcysteine decarboxylase (EC 4.1.1.36); phosphopantothenate--cysteine ligase (CTP) (EC 6.3.2.5). Genes: coaBC (SAMN04487963_0253, A0A1I4L3V4)
  N-[(R)-4-phosphopantothenoyl]-L-cysteine + H(+) = (R)-4'-phosphopantetheine + CO2 [RHEA:16793]
  (R)-4'-phosphopantothenate + L-cysteine + CTP = N-[(R)-4-phosphopantothenoyl]-L-cysteine + CMP + diphosphate + H(+) [RHEA:19397]
Step 4 of 5: pantetheine-phosphate adenylyltransferase (EC 2.7.7.3). Genes: coaD (SAMN04487963_0265, A0A1I4L565)
  (R)-4'-phosphopantetheine + ATP + H(+) = 3'-dephospho-CoA + diphosphate [RHEA:19801]
Step 5 of 5: dephospho-CoA kinase (EC 2.7.1.24). Genes: coaE (SAMN04487963_2492, A0A1I4QNV0)
  3'-dephospho-CoA + ATP = ADP + CoA + H(+) [RHEA:18245]
